pyruvate fermentation to (S)-lactate

Organism: Brassica oleracea var. oleracea
Source: Boleracea_oleraceaCyc enzyme list, placed on PMN pathways by enzyme name (computationally predicted pathway/genome database)

Reactions in order:
1. pyruvate + NADH + H+ <=> (S)-lactate + NAD+ (EC 1.1.1.27; L-LACTATE-DEHYDROGENASE-RXN)
   enzyme: L-lactate dehydrogenase, encoded by Bo1g051830, Bo7g105050
   enzyme: lactate dehydrogenase, encoded by Bo9g176010

Genes (3): Bo1g051830, Bo9g176010, Bo7g105050

Identifier: PWY-5481
Synonyms: pyruvic acid fermentation to L-lactic acid
Pathway class: Pyruvate Fermentation to Lactate
Evidence in the reference record: computational

Summary (from the reference record of this pathway):
Pyruvate, the final product of glycolysis, is often converted to lactate in the absence of oxygen. The reaction helps the organism alleviate excess of reducing power in the form of NADH. The enzyme catalyzing this reaction, lactate dehydrogenase, is found in most organisms, including both prokaryotes and eukaryotes. Although there is evidence for protein with similarity to lactate dehydrogenase in Arabidopsis, the biochemical activity and biological importance of this enzyme has not been characterized in this species. But, there is evidence that lactose dehydrogenase transcripts are up-regulated in other plant species, such as tomato, under anoxic conditions. An accompanying rise in lactate dehydrogenase activity occurs under these conditions [PMID 9426593]. pyruvate, the final product of glycolysis, is often converted to lactate in the absence of oxygen. The reaction helps the organism alleviate excess of reducing power in the form of NADH. The enzyme catalyzing this reaction, lactate dehydrogenase, is found in most organisms, including both prokaryotes and eukaryotes.
